A KEGG organism pathway
Organism: Dietzia sp. JS16-p6b (Prokaryotes > Bacteria > Actinomycetota > Dietzia)
Genes are placed on KEGG's reference pathway by orthology. The organism may not use every step.

## Reactions
Benzoyl phosphate => Benzoate. Benzoyl phosphate + H2O <=> Benzoate + Orthophosphate (R01421, EC 3.6.1.7). Catalysed by acylphosphatase: CT688_09225.
Crotonoyl-CoA => (S)-3-Hydroxybutanoyl-CoA. (S)-3-Hydroxybutanoyl-CoA <=> Crotonoyl-CoA + H2O (R03026, EC 4.2.1.17). Catalysed by enoyl-CoA hydratase: CT688_03790.
Thiobenzamide => Thiobenzamide S-oxide. Thiobenzamide + Oxygen + NADPH + H+ <=> Thiobenzamide S-oxide + NADP+ + H2O (R07836, EC 1.14.13.-). Catalysed by monooxygenase: CT688_00540.
Thiobenzamide S-oxide => Thiobenzamide S,S-dioxide. Thiobenzamide S-oxide + NADPH + H+ + Oxygen <=> Thiobenzamide S,S-dioxide + NADP+ + H2O (R07837, EC 1.14.13.-). Catalysed by monooxygenase: CT688_00540.
Benzamide => Benzoate. Benzamide + H2O <=> Benzoate + Ammonia (R05590, EC 3.5.1.4). Catalysed by amidase: CT688_11420, CT688_02780, CT688_13385, CT688_07745.

This pathway is Aminobenzoate degradation - Dietzia sp. JS16-p6b.
KEGG pathway diz00627
Class: Metabolism > Xenobiotics biodegradation and metabolism
